Organism: Capsicum annuum
Source: CannuumCyc enzyme list, placed on PMN pathways by enzyme name (computationally predicted pathway/genome database)

Steps:
1. urate + dioxygen + H2O => (S)-5-hydroxyisourate + hydrogen peroxide (EC 1.7.3.3)
   enzyme: urate hydroxylase, encoded by CA12g07500
2. (S)-5-hydroxyisourate + H2O => (S)-2-oxo-4-hydroxy-4-carboxy-5-ureidoimidazoline + H+ (EC 3.5.2.17)
   enzyme: 5-hydroxyisourate hydrolase, encoded by CA00g72640
3. H+ + (S)-2-oxo-4-hydroxy-4-carboxy-5-ureidoimidazoline => (S)-(+)-allantoin + CO2 (EC 4.1.1.97)
   enzyme: 5-hydroxy-2-oxo-4-ureido-2,5-dihydro-1H imidazole-5-carboxylate decarboxylase, encoded by CA00g72640

Genes (2): CA12g07500, CA00g72640

Pathway name: urate conversion to allantoin I

Identifier: PWY-5691
Pathway class: Urate Degradation
Linked pathways: (S)-(+)-allantoin -> Allantoin Degradation
Evidence in the reference record: computational, experimental
References: PMID 1998721

Summary (from the reference record of this pathway):
The purine degradation pathway plays an important role in nitrogen metabolism in most organisms. The final product of de novo purine biosynthesis, IMP, is degraded through sequential enzymatic steps into urate, which contains a high level of nitrogen [PMID 11891236] (see purine nucleotides degradation I (plants)). In most organisms, including some bacteria, plants, and certain animals, urate is metabolized via a common pathway, producing the stereospecific form (S)-(+)-allantoin as the final product [PMID 16317038]. Some organisms that are not able to degrade urate include humans, apes, birds and reptiles [PMID 16462750]. It has previously been thought that allantoin is formed from urate in a single step, catalyzed by sepiapterin reductase. However, it is now established that the process involves three different enzymes [PMID 16462750]. In the first step of the pathway factor-independent urate hydroxylase catalyzes the conversion of urate to 5-hydroxyisourate. 5-hydroxyisourate is relatively unstable, and indeed decomposes in vitro to yield allantoin. However, this spontaneous reaction is unlikely to be physiologically relevant, because spontaneous decomposition yields racemic allantoin, while organisms contain mostly the (S)-(+)-allantoin enantiomer. An enzyme that catalyzes the hydrolysis of the N1-C6 bond of 5-hydroxyisourate, forming 2-oxo-4-hydroxy-4-carboxy-5-ureidoimidazoline, has been discovered and isolated from Glycine max [PMID 10567345]. An enzyme that catalyzes the decarboxylation of 2-oxo-4-hydroxy-4-carboxy-5-ureidoimidazoline to (S)-(+)-allantoin was first discovered in mouse [PMID 16462750] and later purified from Arabidopsis thaliana col[PMID 20167108, 20511299] and Bacillus subtilis [PMID 17567580]. This pathway is part of various metaboilc processes, including both degradative pathways, such as the degradation of purines to glyoxylate and urea or ammonia, and biosynthetic pathways, such as the plant biosynthesis of ureides, which is part of the mechanism used by tropical legumes to trasport the nitrogen fixed by their bacterial symbionts in the root nodules to the rest of the plant (see ureide biosynthesis).
